Organism: Candidatus Pelagibacter IMCC9063, genome GCF_000195085.1 (Alphaproteobacteria); 9 of 12 orthologous groups of one pathway present.

- AtpA, FoF1-type ATP synthase, alpha subunit (COG0056; EC 7.1.2.2): SAR11G3_RS02265 (WP_013695127.1, 511 aa)
- AtpD, FoF1-type ATP synthase, beta subunit (COG0055; EC 7.1.2.2): SAR11G3_RS02275 (WP_013695129.1, 474 aa)
- AtpG, FoF1-type ATP synthase, gamma subunit (COG0224; EC 7.1.2.2): SAR11G3_RS02270 (WP_013695128.1, 293 aa)
- AtpH, FoF1-type ATP synthase, delta subunit (COG0712; EC 7.1.2.2): SAR11G3_RS02260 (WP_013695126.1, 182 aa)
- AtpC, FoF1-type ATP synthase, epsilon subunit (COG0355; EC 7.1.2.2): SAR11G3_RS06960 (WP_013695130.1, 133 aa)
- AtpB, FoF1-type ATP synthase, membrane subunit a (COG0356; EC 7.1.2.2): SAR11G3_RS03255 (WP_013695337.1, 244 aa)
- AtpF, FoF1-type ATP synthase, membrane subunit b or b' (COG0711; EC 7.1.2.2): SAR11G3_RS03240 (WP_013695334.1, 162 aa), SAR11G3_RS03245 (WP_013695335.1, 190 aa)
- AtpE, FoF1-type ATP synthase, membrane subunit c/Archaeal/vacuolar-type H+-ATPase, subunit K (COG0636; EC 7.1.2.2): SAR11G3_RS03250 (WP_013695336.1, 75 aa)
- AtpZ, FoF1-type ATP synthase AtpZ/Atp1/AtpQ subunit, putative Ca2+/Mg2+ transporter (COG5336; EC 7.1.2.2): SAR11G3_RS03260 (WP_013695338.1, 95 aa)
Not found in this genome: AtpI (COG3312), Atp1 (COG5756), AtpR (COG5757)

Pathway or system: FoF1-type ATP synthase.
